# Cell cycle organisation > mitosis and meiosis > chromosome segregation > centromere assembly and maintenance > centromere maintenance factor (GIP)

Organism: Digitaria exilis
Source: MapMan bin assignment (PLAZA 5.0)

Genes assigned to this bin (2):
- Dexi9A01G0002950
- Dexi9B01G0002670

Identifier: 13.3.2.2.2
Parent bin: Cell cycle organisation > mitosis and meiosis > chromosome segregation > centromere assembly and maintenance
